Organism: Danio rerio

Inferred computationally, by protein orthology, from the curated human pathway; names of forms and residue numbers follow that pathway's proteins.

Steps (the source gives no order):

Step 1: MRS2 transports Mg2+ from cytosol to mitochondrial matrix
Equation: Mg2+ [cytosol] → Mg2+ [mitochondrial matrix]
Catalysed by: MRS2 [mitochondrial inner membrane], magnesium ion transmembrane transporter activity
References, PMID: 11401429

Step 2: NIPAs transport Mg2+ from extracellular region to cytosol
Equation: Mg2+ [extracellular region] → Mg2+ [cytosol]
Catalysed by: NIPAs [plasma membrane], magnesium ion transmembrane transporter activity
Where:
  NIPAs = any of NIPA1, NIPAL3, NIPAL4
References, PMID: 17166836

Step 3: ANKH transports PPi from cytosol to extracellular region
Equation: PPi [cytosol] → PPi [extracellular region]
Catalysed by: ankhb [plasma membrane], phosphate transmembrane transporter activity
References, PMID: 12297987, 12297989, 11326272, 13130483, 11326338

Step 4: PQLC2 transports L-Arg,L-His,L-Lys from lysosomal lumen to cytosol
Equation: L-Arg,L-His,L-Lys [lysosomal lumen] → L-Arg,L-His,L-Lys [cytosol]
Catalysed by: slc66a1 [lysosomal membrane], basic amino acid transmembrane transporter activity
Where:
  L-Arg,L-His,L-Lys = any of L-Arg, L-His, L-Lys
  L-Arg = L-argininium(1+)
  L-His = L-histidine zwitterion
  L-Lys = L-lysinium(1+)
References, PMID: 23169667
Leads on, in another pathway, to: histidine => urocanate + NH4+

Step 5: VRAC heteromer transports I-, Cl- from cytosol to extracellular region
Equation: I-, Cl- [cytosol] → I-, Cl- [extracellular region]
Catalysed by: VRAC heteromer [plasma membrane], volume-sensitive anion channel activity
Where:
  I-, Cl- = any of Cl-, I-
  I- = iodide
  VRAC heteromer = any of LRRC8A:LRRC8B, LRRC8A:LRRC8C, LRRC8A:LRRC8D, LRRC8A:LRRC8E
  LRRC8A:LRRC8B = complex of lrrc8aa(1-810), Homologues of LRRC8B
  Homologues of LRRC8B = any of lrrc8ab, lrrc8aa(1-803)
  LRRC8A:LRRC8C = complex of lrrc8aa(1-810), LRRC8C
  LRRC8A:LRRC8D = complex of lrrc8aa(1-810), lrrc8db
  LRRC8A:LRRC8E = complex of lrrc8aa(1-810), Homologues of LRRC8E
  Homologues of LRRC8E = any of lrrc8c, si:zfos-323e3.4
References, PMID: 26824658, 24790029, 26620797, 24725410, 26635246

Step 6: MAGT1 transports Mg2+ from extracellular region to cytosol
Equation: Mg2+ [extracellular region] → Mg2+ [cytosol]
Catalysed by: MAGT1 [plasma membrane], magnesium ion transmembrane transporter activity
References, PMID: 19717468, 15804357

Step 7: CTNS cotransports CySS-, H+ from lysosomal lumen to cytosol
Equation: H+ [lysosomal lumen] + CySS- [lysosomal lumen] → CySS- [cytosol] + H+ [cytosol]
Catalysed by: CTNS [lysosomal membrane], L-cystine transmembrane transporter activity
Where:
  CySS- = L-cystine zwitterion
References, PMID: 10571941, 9537412, 27102039, 22649030

Genes (sub-pathways included) (16): E7F680, ankhb, ctns, lrrc8aa, lrrc8ab, lrrc8c, lrrc8db, magt1, nipa1, nipal3, nipal4, rhag, rhbg, rhcgl1, si:zfos-323e3.4, slc66a1

These steps make up the pathway: Miscellaneous transport and binding events
Reactome R-DRE-5223345; GO: transmembrane transport (GO:0055085)

Parent pathway: Transport of small molecules
Contains the pathways:
- Rhesus glycoproteins mediate ammonium transport

References, PMID: 19234479, 19164095